Lysine metabolism in Segetibacter koreensis DSM 18137
Subsystem of EMBL GEMs Segetibacter koreensis DSM 18137, a genome-scale metabolic model of Segetibacter koreensis DSM 18137. It holds 16 reactions and 10 genes.
The model file names no subsystems; reactions are grouped by the subsystem or pathway that their identifiers have in BiGG, VMH, KEGG or MetaCyc, so a group may be only a fragment of its pathway.

reaction | equation | compartment | EC | gene rule | PMID
LYSMO: Lysine oxygenase | L-Lysine + O2 => CO2 + H+ + H2O + 5-Aminopentanamide | cytosol | 1.13.12.2 | WP_018615032.1 | -
APENTAMAH | H2O + 5-Aminopentanamide => 5-Aminopentanoate + Ammonia | cytosol | 3.5.1.30 | WP_018616893.1 | -
APTNAT: 5-aminopentanoate:2-oxoglutarate aminotransferase | 2-Oxoglutarate + 5-Aminopentanoate <=> L-Glutamate + 5-Oxopentanoate | cytosol | 2.6.1.48 | - | -
AATA: 2 aminoadipate transaminase | L-Glutamate + 2 Oxoadipate <=> 2-Oxoglutarate + L 2 Aminoadipate | cytosol | 2.6.1.39 | - | -
DLYSOXGAT: D Lysine2 oxoglutarate aminotransferase | 2-Oxoglutarate + D-Lysine <=> D-Glutamate + 6-Amino-2-oxohexanoate | cytosol | - | - | -
AOXHEXCYCL: PPD2CSPp spontaneous cyclization reaction | 6-Amino-2-oxohexanoate <=> H2O + Delta1-Piperideine-2-carboxylate | cytosol | - | - | -
1PPDCRc: L PipecolateNADP 2 oxidoreductase | H+ + NADPH + Delta1-Piperideine-2-carboxylate => NADP+ + L-Pipecolate | cytosol | 1.5.1.21 | - | -
LPCOXc: L Pipecolateoxygen 1 6 oxidoreductase | O2 + L-Pipecolate => H+ + Hydrogen peroxide + 2,3,4,5-Tetrahydropyridine-2-carboxylate | cytosol | 1.5.3.7 | - | -
AADSACYCL: AAPSAS | H+ + H2O + 2,3,4,5-Tetrahydropyridine-2-carboxylate <=> L 2 Aminoadipate 6 semialdehyde | cytosol | 1.2.1.31, 1.4.1.18 | - | -
AASAD3: L-aminoadipate-semialdehyde dehydrogenase (NADH) | H2O + NAD+ + L 2 Aminoadipate 6 semialdehyde => 2 H+ + NADH + L 2 Aminoadipate | cytosol | 1.2.1.31 | WP_018614624.1 | -
OXPTNDH: Glutarate-semialdehyde:NAD+ oxidoreductase | H2O + NAD+ + 5-Oxopentanoate => 2 H+ + NADH + Glutarate | cytosol | 1.2.1.20 | WP_018616053.1 or WP_018617080.1 or WP_018617513.1 | -
GLCOAS: Glutaryl-CoA synthetase | ATP + CoA + Glutarate => ADP + Phosphate + Glutaryl-CoA | cytosol | 6.2.1.6 | WP_018614542.1 | -
GLUTCOADHc: Glutaryl-CoA dehydrogenase (citosol) | FAD + H+ + Glutaryl-CoA => Crotonoyl-CoA + CO2 + FADH2 | cytosol | 1.3.99.7 | WP_018611989.1 | -
LYSRC: Lysine racemase | L-Lysine <=> D-Lysine | cytosol | 5.1.1.9 | - | -
OXOADLR: 2 Oxoadipatelipoamde 2 oxidoreductase decarboxylating and acceptor succinylating | H+ + 2 Oxoadipate + Lipoamide => CO2 + S-Glutaryldihydrolipoamide | cytosol | 1.2.4.2 | WP_018616821.1 | -
GLCOASYNT: Glutaryl CoAdihydrolipoamide S succinyltransferase | CoA + S-Glutaryldihydrolipoamide => Dihydrolipoamide + Glutaryl-CoA | cytosol | 2.3.1.61 | WP_018616822.1 | -